RNA processing > RNA modification > adenosine deamination > tRNA adenosine deaminase (TAD1)
Physcomitrium patens, MapMan bin assignment (PLAZA 5.0)

Identifier: 16.5.1.1
Parent bin: RNA processing > RNA modification > adenosine deamination

Genes assigned to this bin (1):
- LOC112280993 (tRNA-specific adenosine deaminase TAD1)
